Organism: Gracilibacillus orientalis. Proteins placed by automatic annotation (unreviewed entries).

Sub-pathway: glycerone phosphate from L-rhamnose
Step 1 of 3: L-rhamnose isomerase (EC 5.3.1.14). Genes: rhaA (SAMN04487943_104411, A0A1I4L787)
  L-rhamnopyranose = L-rhamnulose [RHEA:23160]

Pathway: L-rhamnose degradation (carbohydrate degradation) in Gracilibacillus orientalis.
